phaeogem Hapterophycus canaliculatus MALE: docosahexaenoate biosynthesis IV (4-desaturase, mammals)
Organism: Hapterophycus canaliculatus
3 reactions and 15 genes.

reaction | equation | compartment | EC | gene rule | PMID
RXN-13443 | (5Z,8Z,11Z,14Z,17Z)-3-oxodocosapentaenoyl-CoA + NAD(P)H + H+ → (3R,5Z,8Z,11Z,14Z,17Z)-3-hydroxydocosapentaenoyl-CoA + NAD(P)+ | cytosol | - | (H_canaliculatus_M_contigs1487_1_1) or (H_canaliculatus_M_contigs13442_2_1) | -
RXN-13444 | (3R,5Z,8Z,11Z,14Z,17Z)-3-hydroxydocosapentaenoyl-CoA → (2E,7Z,10Z,13Z,16Z,19Z)-docosahexaenoyl-CoA + H2O | cytosol | - | (H_canaliculatus_M_contigs14387_2_1) or (H_canaliculatus_M_contigs54160_2_1) or (H_canaliculatus_M_contigs36050_1_1) or (H_canaliculatus_M_contigs12831_1_1) or (H_canaliculatus_M_contigs14387_1_1) or (H_canaliculatus_M_contigs13091_1_1) | -
RXN-13445 | (2E,7Z,10Z,13Z,16Z,19Z)-docosahexaenoyl-CoA + a reduced two electron carrier → (7Z,10Z,13Z,16Z,19Z)-docosapentaenoyl-CoA + an oxidized electron carrier | cytosol | - | (H_canaliculatus_M_contigs23717_1_1) or (H_canaliculatus_M_contigs48144_1_1) or (H_canaliculatus_M_contigs23717_1_1 and H_canaliculatus_M_contigs48144_1_1) or (H_canaliculatus_M_contigs42474_1_1 and H_canaliculatus_M_contigs38296_1_1 and H_canaliculatus_M_contigs7204_1_1 and H_canaliculatus_M_contigs58058_1_1 and H_canaliculatus_M_contigs13299_1_1) | -